Dimethylallyl diphosphate biosynthesis in Anseongella ginsenosidimutans

Class: Isoprenoid biosynthesis. Proteins placed by automatic annotation (unreviewed entries).

Sub-pathway: dimethylallyl diphosphate from (2E)-4-hydroxy-3-methylbutenyl diphosphate
Step 1 of 1: 4-hydroxy-3-methylbut-2-enyl diphosphate reductase (EC 1.17.7.4). Genes: ispH (EDD80_11424, A0A4R3KLU1)
  isopentenyl diphosphate + 2 oxidized [2Fe-2S]-[ferredoxin] + H2O = (2E)-4-hydroxy-3-methylbut-2-enyl diphosphate + 2 reduced [2Fe-2S]-[ferredoxin] + 2 H(+) [RHEA:24488]
  dimethylallyl diphosphate + 2 oxidized [2Fe-2S]-[ferredoxin] + H2O = (2E)-4-hydroxy-3-methylbut-2-enyl diphosphate + 2 reduced [2Fe-2S]-[ferredoxin] + 2 H(+) [RHEA:24825]

Not placed at a step:
Other members. Genes: EDD80_108153 (A0A4R3KP38)
